Glycerophospholipid metabolism in Fusobacterium nucleatum 13 3C
Subsystem of AGORA2 Fusobacterium nucleatum 13 3C, a genome-scale metabolic model of Fusobacterium nucleatum 13 3C, version 2.01. It holds 80 reactions and 14 genes.

- 1,2-Diacyl-sn-glycerol (dioctadecanoyl, n-C18:0) + ATP -> ADP + H+ + 1,2-dioctadecanoyl-sn-glycerol 3-phosphate in the cytosol. diacylglycerol kinase (n-C18:0) (EC 2.7.1.107), no gene assigned.
- CTP + H+ + 1,2-dioctadecanoyl-sn-glycerol 3-phosphate -> CDP-1,2-dioctadecanoylglycerol + Diphosphate in the cytosol. CDP-diacylglycerol synthetase (n-C18:0) (EC 2.7.7.41), encoded by HMPREF2085_RS05485 or HMPREF2085_RS05405.
- CDP-1,2-dioctadecanoylglycerol + Glycerol 3-phosphate -> CMP + H+ + Phosphatidylglycerophosphate (dioctadecanoyl, n-C18:0) in the cytosol. Phosphatidylglycerol synthase (n-C18:0) (EC 2.7.8.5), encoded by HMPREF2085_RS02845.
- H2O + Phosphatidylglycerophosphate (dioctadecanoyl, n-C18:0) -> Phosphatidylglycerol (dioctadecanoyl, n-C18:0) + phosphate in the cytosol. phosphatidylglycerol phosphate phosphatase (n-C18:0) (EC 3.1.3.27), encoded by HMPREF2085_RS12035.
- 2 Phosphatidylglycerol (dioctadecanoyl, n-C18:0) <-> cardiolipin (tetraoctadecanoyl, n-C18:0) + Glycerol in the cytosol. stearoyl-cardiolipin synthase (EC 2.7.8.-), no gene assigned.
- ATP + Glycerol -> ADP + Glycerol 3-phosphate + H+ in the cytosol. Glycerol Kinase (EC 2.7.1.30), encoded by HMPREF2085_RS03690.
- Dodecanoyl-ACP (n-C12:0ACP) + Glycerol 3-phosphate -> 1-acyl-sn-glycerol 3-phosphate(2-) + acyl carrier protein in the cytosol. glycerol-3-phosphate acyltransferase (C12:0) (EC 2.3.1.15), encoded by HMPREF2085_RS06460 or HMPREF2085_RS07915 or HMPREF2085_RS03955.
- Glycerol 3-phosphate + cis-tetradec-7-enoyl-[acyl-carrier protein] (n-C14:1) -> 1-tetradec-7-enoyl-sn-glycerol 3-phosphate + acyl carrier protein in the cytosol. glycerol-3-phosphate acyltransferase (C14:1) (EC 2.3.1.15), encoded by HMPREF2085_RS03955 or HMPREF2085_RS06460 or HMPREF2085_RS07915.
- Glycerol 3-phosphate + Palmitoyl-ACP (n-C16:0ACP) -> 1-hexadecanoyl-sn-glycerol 3-phosphate + acyl carrier protein in the cytosol. glycerol-3-phosphate acyltransferase (C16:0) (EC 2.3.1.15), encoded by HMPREF2085_RS07915 or HMPREF2085_RS06460 or HMPREF2085_RS03955.
- Glycerol 3-phosphate + Octadecanoyl-ACP (n-C18:0ACP) -> 1-octadecanoyl-sn-glycerol 3-phosphate + acyl carrier protein in the cytosol. glycerol-3-phosphate acyltransferase (C18:0) (EC 2.3.1.15), no gene assigned.
- 1-octadecanoyl-sn-glycerol 3-phosphate + Octadecanoyl-ACP (n-C18:0ACP) -> acyl carrier protein + 1,2-dioctadecanoyl-sn-glycerol 3-phosphate in the cytosol. 1-octadecanoyl-sn-glycerol 3-phosphate O-acyltransferase (n-C18:0) (EC 2.3.1.51), no gene assigned.
- Glycerol 3-phosphate + NAD+ <-> Dihydroxyacetone phosphate + H+ + NADH in the cytosol. Glycerol-3-Phosphate Dehydrogenase (NAD) (EC 1.1.1.94), encoded by HMPREF2085_RS07730.
- Glycerol 3-phosphate + NADP+ -> Dihydroxyacetone phosphate + H+ + NADPH in the cytosol. glycerol-3-phosphate dehydrogenase (NADP) (EC 1.1.1.94), encoded by HMPREF2085_RS07730.
- CDP-1,2-didodecanoylglycerol + Glycerol 3-phosphate -> CMP + H+ + Phosphatidylglycerophosphate (didodecanoyl, n-C12:0) in the cytosol. Phosphatidylglycerol synthase (n-C12:0) (EC 2.7.8.5), encoded by HMPREF2085_RS02845.
- H2O + Phosphatidylglycerophosphate (didodecanoyl, n-C12:0) -> Phosphatidylglycerol (didodecanoyl, n-C12:0) + phosphate in the cytosol. phosphatidylglycerol phosphate phosphatase (n-C14:0) (EC 3.1.3.27), encoded by HMPREF2085_RS12035.
- CDP-1,2-ditetradecanoylglycerol + Glycerol 3-phosphate -> CMP + H+ + Phosphatidylglycerophosphate (ditetradecanoyl, n-C14:0) in the cytosol. Phosphatidylglycerol synthase (n-C14:0) (EC 2.7.8.5), encoded by HMPREF2085_RS02845.
- H2O + Phosphatidylglycerophosphate (ditetradecanoyl, n-C14:0) -> Phosphatidylglycerol (ditetradecanoyl, n-C14:0) + phosphate in the cytosol. phosphatidylglycerol phosphate phosphatase (n-C14:0) (EC 3.1.3.27), encoded by HMPREF2085_RS12035.
- CDP-1,2-ditetradec-7-enoylglycerol + Glycerol 3-phosphate -> CMP + H+ + Phosphatidylglycerophosphate (ditetradec-7-enoyl, n-C14:1) in the cytosol. Phosphatidylglycerol synthase (n-C14:1) (EC 2.7.8.5), encoded by HMPREF2085_RS02845.
- H2O + Phosphatidylglycerophosphate (ditetradec-7-enoyl, n-C14:1) -> Phosphatidylglycerol (ditetradec-7-enoyl, n-C14:1) + phosphate in the cytosol. phosphatidylglycerol phosphate phosphatase (n-C14:1) (EC 3.1.3.27), encoded by HMPREF2085_RS12035.
- CDP-1,2-dihexadecanoylglycerol + Glycerol 3-phosphate -> CMP + H+ + Phosphatidylglycerophosphate (dihexadecanoyl, n-C16:0) in the cytosol. Phosphatidylglycerol synthase (n-C16:0) (EC 2.7.8.5), encoded by HMPREF2085_RS02845.
- H2O + Phosphatidylglycerophosphate (dihexadecanoyl, n-C16:0) -> Phosphatidylglycerol (dihexadecanoyl, n-C16:0) + phosphate in the cytosol. phosphatidylglycerol phosphate phosphatase (n-C16:0) (EC 3.1.3.27), encoded by HMPREF2085_RS12035.
- CDP-1,2-dihexadec-9-enoylglycerol + Glycerol 3-phosphate -> CMP + H+ + Phosphatidylglycerophosphate (dihexadec-9-enoyl, n-C16:1) in the cytosol. Phosphatidylglycerol synthase (n-C16:1) (EC 2.7.8.5), encoded by HMPREF2085_RS02845.
- H2O + Phosphatidylglycerophosphate (dihexadec-9-enoyl, n-C16:1) -> Phosphatidylglycerol (dihexadec-9-enoyl, n-C16:1) + phosphate in the cytosol. phosphatidylglycerol phosphate phosphatase (n-C16:1) (EC 3.1.3.27), encoded by HMPREF2085_RS12035.
- CDP-1,2-dioctadec-11-enoylglycerol + Glycerol 3-phosphate -> CMP + H+ + Phosphatidylglycerophosphate (dioctadec-11-enoyl, n-C18:1) in the cytosol. Phosphatidylglycerol synthase (n-C18:1) (EC 2.7.8.5), encoded by HMPREF2085_RS02845.
- H2O + Phosphatidylglycerophosphate (dioctadec-11-enoyl, n-C18:1) -> Phosphatidylglycerol (dioctadec-11-enoyl, n-C18:1) + phosphate in the cytosol. phosphatidylglycerol phosphate phosphatase (n-C18:1) (EC 3.1.3.27), encoded by HMPREF2085_RS12035.
- CDP-1,2-dianteisopentadecanoylglycerol (12-methyl-tetradecanoyl, anteiso-C15) + Glycerol 3-phosphate -> CMP + H+ + Phosphatidylglycerophosphate (12-methyl-tetradecanoyl, anteiso-C15) in the cytosol. anteisopentadecanoyl-CDPdiacylglycerolsn-glycerol-3-phosphate 3-phosphatidyltransferase (EC 2.7.8.5), encoded by HMPREF2085_RS02845.
- H2O + Phosphatidylglycerophosphate (12-methyl-tetradecanoyl, anteiso-C15) -> Phosphatidylglycerol (12-methyl-tetradecanoyl, anteiso-C15) + phosphate in the cytosol. anteisopentadecanoyl-Phosphatidylglycerophosphate phosphohydrolase (EC 3.1.3.27), encoded by HMPREF2085_RS12035.
- CDP-1,2-dianteisoheptadecanoylglycerol (14-methyl-hexadecanoyl, anteiso-C17) + Glycerol 3-phosphate -> CMP + H+ + Phosphatidylglycerophosphate (14-methyl-hexadecanoyl, anteiso-C17) in the cytosol. anteisoheptadecanoyl-CDPdiacylglycerolsn-glycerol-3-phosphate 3-phosphatidyltransferase (EC 2.7.8.5), encoded by HMPREF2085_RS02845.
- H2O + Phosphatidylglycerophosphate (14-methyl-hexadecanoyl, anteiso-C17) -> Phosphatidylglycerol (14-methyl-hexadecanoyl, anteiso-C17) + phosphate in the cytosol. anteisoheptadecanoyl-Phosphatidylglycerophosphate phosphohydrolase (EC 3.1.3.27), encoded by HMPREF2085_RS12035.
- CDP-1,2-diisotetradecanoylglycerol (12-methyl-tridecanoyl, iso-C14) + Glycerol 3-phosphate -> CMP + H+ + Phosphatidylglycerophosphate (12-methyltridecanoyl, iso-C14) in the cytosol. isotetradecanoyl-CDPdiacylglycerolsn-glycerol-3-phosphate 3-phosphatidyltransferase (EC 2.7.8.5), encoded by HMPREF2085_RS02845.
- H2O + Phosphatidylglycerophosphate (12-methyltridecanoyl, iso-C14) -> Phosphatidylglycerol (12-methyltridecanoyl, iso-C14) + phosphate in the cytosol. isotetradecanoyl-Phosphatidylglycerophosphate phosphohydrolase (EC 3.1.3.27), encoded by HMPREF2085_RS12035.
- CDP-1,2-diisopentadecanoylglycerol (13-methyl-tetradecanoyl, iso-C15) + Glycerol 3-phosphate -> CMP + H+ + Phosphatidylglycerophosphate (13-methyltetradecanoyl, iso-C15) in the cytosol. isopentadecanoyl-CDPdiacylglycerolsn-glycerol-3-phosphate 3-phosphatidyltransferase (EC 2.7.8.5), encoded by HMPREF2085_RS02845.
- H2O + Phosphatidylglycerophosphate (13-methyltetradecanoyl, iso-C15) -> Phosphatidylglycerol (13-methyltetradecanoyl, iso-C15) + phosphate in the cytosol. isopentadecanoyl-Phosphatidylglycerophosphate phosphohydrolase (EC 3.1.3.27), encoded by HMPREF2085_RS12035.
- CDP-1,2-diisohexadecanoylglycerol (14-methyl-pentadecanoyl, iso-C16) + Glycerol 3-phosphate -> CMP + H+ + Phosphatidylglycerophosphate (14-methylpentadecanoyl, iso-C16) in the cytosol. isohexadecanoyl-CDPdiacylglycerolsn-glycerol-3-phosphate 3-phosphatidyltransferase (EC 2.7.8.5), encoded by HMPREF2085_RS02845.
- H2O + Phosphatidylglycerophosphate (14-methylpentadecanoyl, iso-C16) -> Phosphatidylglycerol (14-methylpentadecanoyl, iso-C16) + phosphate in the cytosol. isohexadecanoyl-Phosphatidylglycerophosphate phosphohydrolase (EC 3.1.3.27), encoded by HMPREF2085_RS12035.
- CDP-1,2-diisoheptadecanoylglycerol (15-methyl-hexadecanoyl, iso-C17) + Glycerol 3-phosphate -> CMP + H+ + Phosphatidylglycerophosphate (15-methyl-hexadecanoyl, iso-C17) in the cytosol. isoheptadecanoyl-CDPdiacylglycerolsn-glycerol-3-phosphate 3-phosphatidyltransferase (EC 2.7.8.5), encoded by HMPREF2085_RS02845.
- H2O + Phosphatidylglycerophosphate (15-methyl-hexadecanoyl, iso-C17) -> Phosphatidylglycerol (15-methyl-hexadecanoyl, iso-C17) + phosphate in the cytosol. isoheptadecanoyl-Phosphatidylglycerophosphate phosphohydrolase (EC 3.1.3.27), encoded by HMPREF2085_RS12035.
- CDP-1,2-dioctadecanoylglycerol + L-serine -> CMP + H+ + phosphatidylserine (dioctadecanoyl, n-C18:0) in the cytosol. Phosphatidylserine syntase (n-C18:0) (EC 2.7.8.8), encoded by HMPREF2085_RS07310.
- H+ + phosphatidylserine (dioctadecanoyl, n-C18:0) -> CO2 + phosphatidylethanolamine (dioctadecanoyl, n-C18:0) in the cytosol. Phosphatidylserine decarboxylase (n-C18:0) (EC 4.1.1.65), encoded by HMPREF2085_RS04850.
- CTP + H+ + 1,2-didodecanoyl-sn-glycerol 3-phosphate -> CDP-1,2-didodecanoylglycerol + Diphosphate in the cytosol. CDP-diacylglycerol synthetase (n-C12:0) (EC 2.7.7.41), encoded by HMPREF2085_RS05405 or HMPREF2085_RS05485.
- CDP-1,2-didodecanoylglycerol + L-serine -> CMP + H+ + phosphatidylserine (didodecanoyl, n-C12:0) in the cytosol. Phosphatidylserine syntase (n-C12:0) (EC 2.7.8.8), encoded by HMPREF2085_RS07310.
- H+ + phosphatidylserine (didodecanoyl, n-C12:0) -> CO2 + phosphatidylethanolamine (didodecanoyl, n-C12:0) in the cytosol. Phosphatidylserine decarboxylase (n-C12:0) (EC 4.1.1.65), encoded by HMPREF2085_RS04850.
- CTP + H+ + 1,2-ditetradecanoyl-sn-glycerol 3-phosphate -> CDP-1,2-ditetradecanoylglycerol + Diphosphate in the cytosol. CDP-diacylglycerol synthetase (n-C14:0) (EC 2.7.7.41), encoded by HMPREF2085_RS05405 or HMPREF2085_RS05485.
- CDP-1,2-ditetradecanoylglycerol + L-serine -> CMP + H+ + phosphatidylserine (ditetradecanoyl, n-C14:0) in the cytosol. Phosphatidylserine syntase (n-C14:0) (EC 2.7.8.8), encoded by HMPREF2085_RS07310.
- H+ + phosphatidylserine (ditetradecanoyl, n-C14:0) -> CO2 + phosphatidylethanolamine (ditetradecanoyl, n-C14:0) in the cytosol. Phosphatidylserine decarboxylase (n-C14:0) (EC 4.1.1.65), encoded by HMPREF2085_RS04850.
- CTP + H+ + 1,2-ditetradec-7-enoyl-sn-glycerol 3-phosphate -> CDP-1,2-ditetradec-7-enoylglycerol + Diphosphate in the cytosol. CDP-diacylglycerol synthetase (n-C14:1) (EC 2.7.7.41), encoded by HMPREF2085_RS05405 or HMPREF2085_RS05485.
- CDP-1,2-ditetradec-7-enoylglycerol + L-serine -> CMP + H+ + phosphatidylserine (ditetradec-7-enoyl, n-C14:1) in the cytosol. Phosphatidylserine syntase (n-C14:1) (EC 2.7.8.8), encoded by HMPREF2085_RS07310.
- H+ + phosphatidylserine (ditetradec-7-enoyl, n-C14:1) -> CO2 + phosphatidylethanolamine (ditetradec-7-enoyl, n-C14:1) in the cytosol. Phosphatidylserine decarboxylase (n-C14:1) (EC 4.1.1.65), encoded by HMPREF2085_RS04850.
- CTP + H+ + 1,2-dihexadecanoyl-sn-glycerol 3-phosphate -> CDP-1,2-dihexadecanoylglycerol + Diphosphate in the cytosol. CDP-diacylglycerol synthetase (n-C16:0) (EC 2.7.7.41), encoded by HMPREF2085_RS05485 or HMPREF2085_RS05405.
- CDP-1,2-dihexadecanoylglycerol + L-serine -> CMP + H+ + phosphatidylserine (dihexadecanoyl, n-C16:0) in the cytosol. Phosphatidylserine syntase (n-C16:0) (EC 2.7.8.8), encoded by HMPREF2085_RS07310.
- H+ + phosphatidylserine (dihexadecanoyl, n-C16:0) -> CO2 + phosphatidylethanolamine (dihexadecanoyl, n-C16:0) in the cytosol. Phosphatidylserine decarboxylase (n-C16:0) (EC 4.1.1.65), encoded by HMPREF2085_RS04850.
- CTP + H+ + 1,2-dihexadec-9-enoyl-sn-glycerol 3-phosphate -> CDP-1,2-dihexadec-9-enoylglycerol + Diphosphate in the cytosol. CDP-diacylglycerol synthetase (n-C16:1) (EC 2.7.7.41), encoded by HMPREF2085_RS05485 or HMPREF2085_RS05405.
- CDP-1,2-dihexadec-9-enoylglycerol + L-serine -> CMP + H+ + phosphatidylserine (dihexadec-9-enoyl, n-C16:1) in the cytosol. Phosphatidylserine syntase (n-C16:1) (EC 2.7.8.8), encoded by HMPREF2085_RS07310.
- H+ + phosphatidylserine (dihexadec-9-enoyl, n-C16:1) -> CO2 + phosphatidylethanolamine (dihexadec-9enoyl, n-C16:1) in the cytosol. Phosphatidylserine decarboxylase (n-C16:1) (EC 4.1.1.65), encoded by HMPREF2085_RS04850.
- CTP + H+ + 1,2-dioctadec-11-enoyl-sn-glycerol 3-phosphate -> CDP-1,2-dioctadec-11-enoylglycerol + Diphosphate in the cytosol. CDP-diacylglycerol synthetase (n-C18:1) (EC 2.7.7.41), encoded by HMPREF2085_RS05405 or HMPREF2085_RS05485.
- CDP-1,2-dioctadec-11-enoylglycerol + L-serine -> CMP + H+ + phosphatidylserine (dioctadec-11-enoyl, n-C18:1) in the cytosol. Phosphatidylserine syntase (n-C18:1) (EC 2.7.8.8), encoded by HMPREF2085_RS07310.
- H+ + phosphatidylserine (dioctadec-11-enoyl, n-C18:1) -> CO2 + phosphatidylethanolamine (dioctadec-11-enoyl, n-C18:1) in the cytosol. Phosphatidylserine decarboxylase (n-C18:1) (EC 4.1.1.65), encoded by HMPREF2085_RS04850.
- CTP + H+ + 1,2-dianteisopentadecanoyl-sn-glycerol 3-phosphate (12-methyl-tetradecanoyl, anteiso-C15) -> CDP-1,2-dianteisopentadecanoylglycerol (12-methyl-tetradecanoyl, anteiso-C15) + Diphosphate in the cytosol. anteisopentadecanoyl-phosphatidate cytidylyltransferase (EC 2.7.7.41), encoded by HMPREF2085_RS05405 or HMPREF2085_RS05485.
- CDP-1,2-dianteisopentadecanoylglycerol (12-methyl-tetradecanoyl, anteiso-C15) + L-serine -> CMP + H+ + Phosphatidylserine (12-methyl-tetradecanoyl, anteiso-C15) in the cytosol. anteisopentadecanoyl-CDPdiacylglycerol-serine O-phosphatidyltransferase (EC 2.7.8.8), encoded by HMPREF2085_RS07310.
- H+ + Phosphatidylserine (12-methyl-tetradecanoyl, anteiso-C15) -> CO2 + Phosphatidylethanolamine (12-methyl-tetradecanoyl, anteiso-C15) in the cytosol. anteisopentadecanoyl-phosphatidylserine decarboxylase (EC 4.1.1.65), encoded by HMPREF2085_RS04850.
- CTP + H+ + 1,2-dianteisoheptadecanoyl-sn-glycerol 3-phosphate (14-methyl-hexadecanoyl, anteiso-C17) -> CDP-1,2-dianteisoheptadecanoylglycerol (14-methyl-hexadecanoyl, anteiso-C17) + Diphosphate in the cytosol. anteisoheptadecanoyl-phosphatidate cytidylyltransferase (EC 2.7.7.41), encoded by HMPREF2085_RS05485 or HMPREF2085_RS05405.
- CDP-1,2-dianteisoheptadecanoylglycerol (14-methyl-hexadecanoyl, anteiso-C17) + L-serine -> CMP + H+ + Phosphatidylserine (14-methyl-hexadecanoyl, anteiso-C17) in the cytosol. anteisoheptadecanoyl-CDPdiacylglycerol-serine O-phosphatidyltransferase (EC 2.7.8.8), encoded by HMPREF2085_RS07310.
- H+ + Phosphatidylserine (14-methyl-hexadecanoyl, anteiso-C17) -> CO2 + Phosphatidylethanolamine (14-methyl-hexadecanoyl, anteiso-C17) in the cytosol. anteisoheptadecanoyl-phosphatidylserine decarboxylase (EC 4.1.1.65), encoded by HMPREF2085_RS04850.
- CTP + H+ + 1,2-diisotetradecanoyl-sn-glycerol 3-phosphate (12-methyl-tridecanoyl, iso-C14) -> CDP-1,2-diisotetradecanoylglycerol (12-methyl-tridecanoyl, iso-C14) + Diphosphate in the cytosol. isotetradecanoyl-phosphatidate cytidylyltransferase (EC 2.7.7.41), encoded by HMPREF2085_RS05485 or HMPREF2085_RS05405.
- CDP-1,2-diisotetradecanoylglycerol (12-methyl-tridecanoyl, iso-C14) + L-serine -> CMP + H+ + Phosphatidylserine (12-methyl-tridecanoyl, iso-C14) in the cytosol. isotetradecanoyl-CDPdiacylglycerol-serine O-phosphatidyltransferase (EC 2.7.8.8), encoded by HMPREF2085_RS07310.
- H+ + Phosphatidylserine (12-methyl-tridecanoyl, iso-C14) -> CO2 + Phosphatidylethanolamine (12-methyl-tridecanoyl, iso-C14) in the cytosol. isotetradecanoyl-phosphatidylserine decarboxylase (EC 4.1.1.65), encoded by HMPREF2085_RS04850.
- CTP + H+ + 1,2-diisopentadecanoyl-sn-glycerol 3-phosphate (13-methyl-tetradecanoyl, iso-C15) -> CDP-1,2-diisopentadecanoylglycerol (13-methyl-tetradecanoyl, iso-C15) + Diphosphate in the cytosol. isopentadecanoyl-phosphatidate cytidylyltransferase (EC 2.7.7.41), encoded by HMPREF2085_RS05405 or HMPREF2085_RS05485.
- CDP-1,2-diisopentadecanoylglycerol (13-methyl-tetradecanoyl, iso-C15) + L-serine -> CMP + H+ + Phosphatidylserine (13-methyl-tetradecanoyl, iso-C15) in the cytosol. isopentadecanoyl-CDPdiacylglycerol-serine O-phosphatidyltransferase (EC 2.7.8.8), encoded by HMPREF2085_RS07310.
- H+ + Phosphatidylserine (13-methyl-tetradecanoyl, iso-C15) -> CO2 + Phosphatidylethanolamine (13-methyl-tetradecanoyl, iso-C15) in the cytosol. isopentadecanoyl-phosphatidylserine decarboxylase (EC 4.1.1.65), encoded by HMPREF2085_RS04850.
- CTP + H+ + 1,2-diisohexadecanoyl-sn-glycerol 3-phosphate (14-methyl-pentadecanoyl, iso-C16) -> CDP-1,2-diisohexadecanoylglycerol (14-methyl-pentadecanoyl, iso-C16) + Diphosphate in the cytosol. isohexadecanoyl-phosphatidate cytidylyltransferase (EC 2.7.7.41), encoded by HMPREF2085_RS05405 or HMPREF2085_RS05485.
- CDP-1,2-diisohexadecanoylglycerol (14-methyl-pentadecanoyl, iso-C16) + L-serine -> CMP + H+ + Phosphatidylserine (14-methyl-pentadecanoyl, iso-C16) in the cytosol. isohexadecanoyl-CDPdiacylglycerol-serine O-phosphatidyltransferase (EC 2.7.8.8), encoded by HMPREF2085_RS07310.
- H+ + Phosphatidylserine (14-methyl-pentadecanoyl, iso-C16) -> CO2 + Phosphatidylethanolamine (14-methyl-pentadecanoyl, iso-C16) in the cytosol. isohexadecanoyl-phosphatidylserine decarboxylase (EC 4.1.1.65), encoded by HMPREF2085_RS04850.
- CTP + H+ + 1,2-diisoheptadecanoyl-sn-glycerol 3-phosphate (15-methyl-hexadecanoyl, iso-C17) -> CDP-1,2-diisoheptadecanoylglycerol (15-methyl-hexadecanoyl, iso-C17) + Diphosphate in the cytosol. isoheptadecanoyl-phosphatidate cytidylyltransferase (EC 2.7.7.41), encoded by HMPREF2085_RS05405 or HMPREF2085_RS05485.
- CDP-1,2-diisoheptadecanoylglycerol (15-methyl-hexadecanoyl, iso-C17) + L-serine -> CMP + H+ + Phosphatidylserine (15-methyl-hexadecanoyl, iso-C17) in the cytosol. isoheptadecanoyl-CDPdiacylglycerol-serine O-phosphatidyltransferase (EC 2.7.8.8), encoded by HMPREF2085_RS07310.
- H+ + Phosphatidylserine (15-methyl-hexadecanoyl, iso-C17) -> CO2 + Phosphatidylethanolamine (15-methyl-hexadecanoyl, iso-C17) in the cytosol. isoheptadecanoyl-phosphatidylserine decarboxylase (EC 4.1.1.65), encoded by HMPREF2085_RS04850.
- sn-Glycero-3-phosphocholine + H2O -> Choline + Glycerol 3-phosphate + H+ in the cytosol. Glycerophosphodiester Phosphodiesterase (Glycerophosphocholine) (EC 3.1.4.2, 3.1.4.46), encoded by HMPREF2085_RS03445 or HMPREF2085_RS00325.
- sn-Glycero-3-phosphoethanolamine + H2O -> Ethanolamine + Glycerol 3-phosphate + H+ in the cytosol. Glycerophosphodiester phosphodiesterase (Glycerophosphoethanolamine) (EC 3.1.4.46), encoded by HMPREF2085_RS03445 or HMPREF2085_RS00325.
- Glycerophosphoserine + H2O -> Glycerol 3-phosphate + H+ + L-serine in the cytosol. Glycerophosphodiester phosphodiesterase (Glycerophosphoserine) (EC 3.1.4.46), encoded by HMPREF2085_RS00325 or HMPREF2085_RS03445.
- Glycerophosphoglycerol + H2O -> Glycerol 3-phosphate + Glycerol + H+ in the cytosol. Glycerophosphodiester phosphodiesterase (Glycerophosphoglycerol) (EC 3.1.4.46), encoded by HMPREF2085_RS00325 or HMPREF2085_RS03445.
- Acetoacetyl-ACP + CO2 + CoA -> Acetyl-CoA + H+ + Malonyl-[acyl-carrier protein] in the cytosol. Malonyl-ACP synthase, encoded by HMPREF2085_RS03945.

Genes: HMPREF2085_RS05405, HMPREF2085_RS05485, HMPREF2085_RS06460, HMPREF2085_RS07915, HMPREF2085_RS03955, HMPREF2085_RS07730, HMPREF2085_RS03690, HMPREF2085_RS03445, HMPREF2085_RS00325, HMPREF2085_RS03945, HMPREF2085_RS12035, HMPREF2085_RS02845, HMPREF2085_RS04850, HMPREF2085_RS07310